Organism: Physcomitrium patens
Source: MapMan bin assignment (PLAZA 5.0)

Genes assigned to this bin (1):
- LOC112273082 (DNA mismatch repair protein MSH4)

MapMan bin: Cell cycle organisation > mitosis and meiosis > meiotic recombination > meiotic crossover > class I interference-sensitive crossover pathway > MSH4-MSH5 Holliday junction stabilizing heterodimer > component MSH4
Identifier: 13.3.5.5.1.2.1
Parent bin: Cell cycle organisation > mitosis and meiosis > meiotic recombination > meiotic crossover > class I interference-sensitive crossover pathway > MSH4-MSH5 Holliday junction stabilizing heterodimer
